Butanoate metabolism - Enterobacter pasteurii
KEGG pathway ept00650
Organism: Enterobacter pasteurii (Prokaryotes > Bacteria > Enterobacteria > Enterobacter)
Derived from the reference map by orthology, which does not show that the pathway is active here.
Class: Metabolism > Carbohydrate metabolism

[GABA (gamma-Aminobutyrate) shunt (module M00027, partly present)]
Step 1: L-Glutamate => 4-Aminobutanoate. Reaction R00261. No gene is listed for this step.
Step 2: 4-Aminobutanoate <=> Succinate semialdehyde. 4-Aminobutanoate + 2-Oxoglutarate <=> Succinate semialdehyde + L-Glutamate (R01648, EC 2.6.1.19). Catalysed by 4-aminobutyrate aminotransferase: HWQ17_14785.
Step 3: Succinate semialdehyde => Succinate. Succinate semialdehyde + NAD+ + H2O <=> Succinate + NADH + H+ (R00713, EC 1.2.1.16, 1.2.1.24). Catalysed by succinate-semialdehyde dehydrogenase / glutarate-semialdehyde dehydrogenase: HWQ17_09670, HWQ17_15810; succinate-semialdehyde dehydrogenase: sad (HWQ17_01865). Alternatively: Succinate semialdehyde + NADP+ + H2O <=> Succinate + NADPH + H+ (R00714, EC 1.2.1.16, 1.2.1.79). Catalysed by succinate-semialdehyde dehydrogenase / glutarate-semialdehyde dehydrogenase: HWQ17_09670, HWQ17_15810; succinate-semialdehyde dehydrogenase: sad.

[Further reactions]
  Acetyl-CoA <=> Acetoacetyl-CoA. 2 Acetyl-CoA <=> CoA + Acetoacetyl-CoA (R00238, EC 2.3.1.9). Catalysed by acetyl-CoA C-acetyltransferase: HWQ17_17790.
  Succinate <=> Fumarate. Quinone + Succinate <=> Hydroquinone + Fumarate (R02164, EC 1.3.5.1). Catalysed by succinate dehydrogenase flavoprotein subunit: sdhA (HWQ17_06250); succinate dehydrogenase iron-sulfur subunit: sdhB (HWQ17_06245); succinate dehydrogenase cytochrome b subunit: sdhC (HWQ17_06260); succinate dehydrogenase membrane anchor subunit: sdhD (HWQ17_06255); succinate dehydrogenase flavoprotein subunit: frdA (HWQ17_10515); succinate dehydrogenase iron-sulfur subunit: frdB (HWQ17_10520); succinate dehydrogenase subunit C: frdC (HWQ17_10525); succinate dehydrogenase subunit D: frdD (HWQ17_10530).
  Pyruvate => Acetyl-CoA. Acetyl-CoA + Formate <=> CoA + Pyruvate (R00212, EC 2.3.1.54). Catalysed by formate C-acetyltransferase: pflB (HWQ17_05145), pflB (HWQ17_16390).
  Pyruvate => (S)-2-Acetolactate. (S)-2-Acetolactate + CO2 <=> 2 Pyruvate (R00226, EC 2.2.1.6). Catalysed by acetolactate synthase I/II/III large subunit: alsS (HWQ17_06985), ilvI (HWQ17_08960), ilvB (HWQ17_13160), HWQ17_14140, HWQ17_17445; acetolactate synthase I/III small subunit: ilvN (HWQ17_08955), ilvN (HWQ17_13155); acetolactate synthase II small subunit: ilvM (HWQ17_14145).
  (S)-2-Acetolactate => (R)-Acetoin. (S)-2-Acetolactate <=> (R)-Acetoin + CO2 (R02948, EC 4.1.1.5). Catalysed by acetolactate decarboxylase: budA (HWQ17_06990).
  (R)-Acetoin <=> (R,R)-Butane-2,3-diol. (R,R)-Butane-2,3-diol + NAD+ <=> (R)-Acetoin + NADH + H+ (R02946, EC 1.1.1.4). Catalysed by meso-butanediol dehydrogenase / (S,S)-butanediol dehydrogenase / diacetyl reductase: HWQ17_06980.
  Diacetyl => (R)-Acetoin. (R)-Acetoin + NAD+ <=> Diacetyl + NADH + H+ (R02855, EC 1.1.1.303). Catalysed by meso-butanediol dehydrogenase / (S,S)-butanediol dehydrogenase / diacetyl reductase: HWQ17_06980.
  Diacetyl => (S)-Acetoin. Diacetyl + NADH + H+ <=> (S)-Acetoin + NAD+ (R09078, EC 1.1.1.304). Catalysed by meso-butanediol dehydrogenase / (S,S)-butanediol dehydrogenase / diacetyl reductase: HWQ17_06980.
  (S)-Acetoin <=> (S,S)-Butane-2,3-diol. (S,S)-Butane-2,3-diol + NAD+ <=> (S)-Acetoin + NADH + H+ (R03707, EC 1.1.1.76). Catalysed by meso-butanediol dehydrogenase / (S,S)-butanediol dehydrogenase / diacetyl reductase: HWQ17_06980.
  Pyruvate => Acetyl-CoA. 2 Reduced ferredoxin + Acetyl-CoA + CO2 + 2 H+ <=> 2 Oxidized ferredoxin + Pyruvate + CoA (R01196, EC 1.2.7.1). Catalysed by pyruvate-ferredoxin/flavodoxin oxidoreductase: nifJ (HWQ17_01190).
  Butanal => Butanoyl-CoA. Butanal + CoA + NAD+ <=> Butanoyl-CoA + NADH + H+ (R01172, EC 1.2.1.10). Catalysed by acetaldehyde dehydrogenase / alcohol dehydrogenase: adhE (HWQ17_00465).
  Crotonoyl-CoA <=> (S)-3-Hydroxybutanoyl-CoA. (S)-3-Hydroxybutanoyl-CoA <=> Crotonoyl-CoA + H2O (R03026, EC 4.2.1.17). Catalysed by enoyl-CoA hydratase: HWQ17_02355; 3-hydroxyacyl-CoA dehydrogenase / enoyl-CoA hydratase / 3-hydroxybutyryl-CoA epimerase: fadJ (HWQ17_20140); 3-hydroxyacyl-CoA dehydrogenase / enoyl-CoA hydratase / 3-hydroxybutyryl-CoA epimerase / enoyl-CoA isomerase: fadB (HWQ17_14355).
  (S)-3-Hydroxybutanoyl-CoA <=> Acetoacetyl-CoA. (S)-3-Hydroxybutanoyl-CoA + NAD+ <=> Acetoacetyl-CoA + NADH + H+ (R01975, EC 1.1.1.35). Catalysed by 3-hydroxyacyl-CoA dehydrogenase / enoyl-CoA hydratase / 3-hydroxybutyryl-CoA epimerase: fadJ; 3-hydroxyacyl-CoA dehydrogenase / enoyl-CoA hydratase / 3-hydroxybutyryl-CoA epimerase / enoyl-CoA isomerase: fadB.
  (S)-3-Hydroxybutanoyl-CoA <=> Acetoacetyl-CoA. (S)-3-Hydroxybutanoyl-CoA + NADP+ <=> Acetoacetyl-CoA + NADPH + H+ (R01976, EC 1.1.1.157). Catalysed by 3-hydroxybutyryl-CoA dehydrogenase: paaC (HWQ17_02345).
  (S)-3-Hydroxybutanoyl-CoA <=> (R)-3-Hydroxybutanoyl-CoA (R03276, EC 5.1.2.3). Catalysed by 3-hydroxyacyl-CoA dehydrogenase / enoyl-CoA hydratase / 3-hydroxybutyryl-CoA epimerase: fadJ; 3-hydroxyacyl-CoA dehydrogenase / enoyl-CoA hydratase / 3-hydroxybutyryl-CoA epimerase / enoyl-CoA isomerase: fadB.
  4-Hydroxybutanoic acid <=> Succinate semialdehyde. 4-Hydroxybutanoic acid + NAD+ <=> Succinate semialdehyde + NADH + H+ (R01644, EC 1.1.1.61). Catalysed by 4-hydroxybutyrate dehydrogenase / sulfolactaldehyde 3-reductase: yihU (HWQ17_13645).
  meso-2,3-Butanediol <=> (R)-Acetoin. meso-2,3-Butanediol + NAD+ <=> (R)-Acetoin + NADH + H+ (R10505, EC 1.1.1.-). Catalysed by meso-butanediol dehydrogenase / (S,S)-butanediol dehydrogenase / diacetyl reductase: HWQ17_06980.
